4-aminobutanoate degradation in Nannochloropsis salina CCMP1776

Class: Amino-acid degradation. Proteins placed by automatic annotation (unreviewed entries).

Member: succinate-semialdehyde dehydrogenase (NAD(+)) (EC 1.2.1.24); succinate-semialdehyde dehydrogenase [NAD(P)(+)] (EC 1.2.1.16). Genes: NSK_002675 (A0A4D9D8P5)
  succinate semialdehyde + NAD(+) + H2O = succinate + NADH + 2 H(+) [RHEA:13217]
